MapMan bin: Lipid metabolism > galactolipid and sulfolipid biosynthesis > plastidial UDP-glucose pyrophosphorylase
Species: Phyllostachys edulis
Database: MapMan bin assignment (PLAZA 5.0)
Identifier: 5.3.5
Parent bin: Lipid metabolism > galactolipid and sulfolipid biosynthesis

Genes assigned to this bin (1):
- PH02Gene19237
